Organism: Mus musculus (translated from human by orthology)

Regulation collected from pathway and interaction resources:
Ar (Androgen receptor) regulates transcription of [this gene product] [HTRIdb; PMID 20610535]
Foxo3 (Forkhead box protein O3) induces transcription of [this gene product] [TFactS; PMID 18239069]

Target: Tspan9
Identifier: Q8BJU2
Protein name: Tetraspanin-9